# Protein homeostasis > autophagy > phagophore expansion > ATG12-ATG5-ATG16 conjugation system > regulatory factor (ATG16)

Organism: Lupinus albus
Source: MapMan bin assignment (PLAZA 5.0)

Genes assigned to this bin (2):
- Lalb_Chr07g0183151
- Lalb_Chr12g0202001

Identifier: 19.3.3.3.3
Parent bin: Protein homeostasis > autophagy > phagophore expansion > ATG12-ATG5-ATG16 conjugation system
